Cortisol synthesis and secretion - Myotis daubentonii (Daubenton's bat)
KEGG pathway mdt04927
Organism: Myotis daubentonii (Daubenton's bat) (Eukaryotes > Animals > Mammals > Chiroptera)
Projected from a reference pathway through KEGG orthologs, so not all of it need apply to this organism.
Class: Organismal Systems > Endocrine system

Cortisol is the main endogenous glucocorticoid, which affects a plethora of physiological functions, e.g., lipid and glucose metabolism, metabolic homeostasis and adaptation to stress. Cortisol production is primarily regulated by corticotropin (ACTH) in zona fasciculata. The stimulatory effect of ACTH on cortisol synthesis depends on cAMP dependent signaling, but also involves membrane depolarization and increased cytosolic Ca2+. Each of cAMP and Ca2+ induces the expression of StAR, stimulating intramitochondrial cholesterol transfer, as well as the steroidogenic enzymes in the pathway from cholesterol to cortisol (e.g., CHE, CYP17A1, CYP11B1).

[Interactions and regulation (reference wiring, genes placed by orthology)]
- MC2R binds MRAP.
- POMC activates MC2R.
- MC2R activates 132239194 [GNAS]/132239196 [GNAS]/132240130 [GNAS].
- 132239194 [GNAS]/132239196 [GNAS]/132240130 [GNAS] activates ADCY1 group (ADCY1, ADCY2, ADCY3, ADCY4, ADCY5, ADCY6, ADCY7, ADCY8, ADCY9).
- ADCY1 group activates 3',5'-Cyclic AMP.
- 3',5'-Cyclic AMP activates PRKACB/PRKACA.
- PRKACB/PRKACA inhibits KCNK2.
- PRKACB/PRKACA activates NR5A1, NR4A1, SP1, PBX1 and CREB1 group (CREB1, ATF2, ATF4, CREB3, CREB3L4, CREB3L3, CREB3L1, CREB3L2, CREB5, ATF6B).
- NR5A1 induces expression of 132219835 [CYP11B1], CYP17A1, STAR and NCEH1.
- KCNK2 indirectly activates CACNA1G/CACNA1H/CACNA1I.
- CREB1 group induces expression of STAR, 132219835 [CYP11B1], CYP17A1 and NCEH1.
- PBX1 induces expression of 132219835 [CYP11B1], CYP17A1, STAR and NCEH1.
- SP1 induces expression of 132219835 [CYP11B1], CYP17A1, STAR and NCEH1.
- NR4A1 induces expression of 132219835 [CYP11B1], CYP17A1, STAR and NCEH1.
- AGT activates AGTR1.
- AGTR1 activates GNA11/132212019 [GNAQ].
- GNA11/132212019 [GNAQ] activates PLCB2 group (PLCB2, PLCB4, PLCB1, PLCB3).
- GNA11/132212019 [GNAQ] indirectly inhibits KCNK2.
- PLCB2 group activates D-myo-Inositol 1,4,5-trisphosphate.
- D-myo-Inositol 1,4,5-trisphosphate activates ITPR1/ITPR2/ITPR3.
- NR0B1 inhibits NR5A1.
- Calcium cation inhibits KCNK2.

[Genes]
- HSD3B2 (132220682): 3beta-hydroxy-Delta5-steroid dehydrogenase / steroid Delta-isomerase [K00070; EC 1.1.1.145, 5.3.3.1]
- 132219835: steroid 11beta-monooxygenase [K00497; EC 1.14.15.4]
- CYP11A1 (132226288): cholesterol monooxygenase (side-chain-cleaving) [K00498; EC 1.14.15.6]
- CYP17A1 (132214301): steroid 17alpha-monooxygenase / 17alpha-hydroxyprogesterone deacetylase [K00512; EC 1.14.14.19, 1.14.14.32]
- CYP21A2 (132237697): steroid 21-monooxygenase [K00513; EC 1.14.14.16]
- AGTR1 (132230562): angiotensin II receptor type 1 [K04166]
- MC2R (132239814): melanocortin 2 receptor [K04200]
- PRKACB (132230901): cAMP-dependent protein kinase catalytic subunit beta isoform X1 [K04345; EC 2.7.11.11]
- PRKACA (132234959): cAMP-dependent protein kinase catalytic subunit alpha [K04345; EC 2.7.11.11]
- ATF4 (132226928): cyclic AMP-dependent transcription factor ATF-4 [K04374]
- ATF2 (132238509): cyclic AMP-dependent transcription factor ATF-2 isoform X1 [K04450]
- NR4A1 (132227615): nuclear receptor subfamily 4 group A member 1 [K04465]
- 132239194: guanine nucleotide-binding protein G(s) subunit alpha [K04632]
- 132239196: guanine nucleotide-binding protein G(s) subunit alpha [K04632]
- 132240130: guanine nucleotide-binding protein G(s) subunit alpha [K04632]
- 132212019: guanine nucleotide-binding protein G(q) subunit alpha [K04634]
- GNA11 (132235217): guanine nucleotide-binding protein subunit alpha-11 [K04635]
- SP1 (132227671): transcription factor Sp1 [K04684]
- CACNA1C (132228098): voltage-dependent L-type calcium channel subunit alpha-1C isoform X1 [K04850]
- CACNA1D (132215285): LOW QUALITY PROTEIN: voltage-dependent L-type calcium channel subunit alpha-1D [K04851]
- CACNA1F (132224732): voltage-dependent L-type calcium channel subunit alpha-1F [K04853]
- CACNA1G (132218821): voltage-dependent T-type calcium channel subunit alpha-1G isoform X1 [K04854]
- CACNA1H (132232562): voltage-dependent T-type calcium channel subunit alpha-1H [K04855]
- CACNA1I (132226935): voltage-dependent T-type calcium channel subunit alpha-1I [K04856]
- CACNA1S (132222573): voltage-dependent L-type calcium channel subunit alpha-1S isoform X1 [K04857]
- KCNA4 (132241086): potassium voltage-gated channel Shaker-related subfamily A member 4 [K04877]
- KCNK2 (132221359): potassium channel subfamily K member 2 [K04913]
- KCNK3 (132213566): potassium channel subfamily K member 3 [K04914]
- ITPR1 (132215779): inositol 1,4,5-trisphosphate receptor type 1 isoform X1 [K04958]
- ITPR2 (132227391): inositol 1,4,5-trisphosphate receptor type 2 isoform X1 [K04959]
- ITPR3 (132237456): inositol 1,4,5-trisphosphate receptor type 3 [K04960]
- POMC (132213890): proopiomelanocortin [K05228]
- PLCB2 (132239051): 1-phosphatidylinositol 4,5-bisphosphate phosphodiesterase beta-2 [K05858; EC 3.1.4.11]
- PLCB4 (132239361): 1-phosphatidylinositol 4,5-bisphosphate phosphodiesterase beta-4 isoform X1 [K05858; EC 3.1.4.11]
- PLCB1 (132239363): 1-phosphatidylinositol 4,5-bisphosphate phosphodiesterase beta-1 isoform X1 [K05858; EC 3.1.4.11]
- PLCB3 (132241471): 1-phosphatidylinositol 4,5-bisphosphate phosphodiesterase beta-3 [K05858; EC 3.1.4.11]
- CREB1 (132238165): cyclic AMP-responsive element-binding protein 1 isoform X1 [K05870]
- ADCY1 (132211234): adenylate cyclase type 1 [K08041; EC 4.6.1.1]
- ADCY2 (132233655): adenylate cyclase type 2 isoform X1 [K08042; EC 4.6.1.1]
- ADCY3 (132213586): adenylate cyclase type 3 isoform X1 [K08043; EC 4.6.1.1]
- ADCY4 (132241024): adenylate cyclase type 4 isoform X1 [K08044; EC 4.6.1.1]
- ADCY5 (132230329): adenylate cyclase type 5 [K08045; EC 4.6.1.1]
- ADCY6 (132227516): adenylate cyclase type 6 isoform X1 [K08046; EC 4.6.1.1]
- ADCY7 (132217592): adenylate cyclase type 7 isoform X1 [K08047; EC 4.6.1.1]
- ADCY8 (132219755): adenylate cyclase type 8 isoform X1 [K08048; EC 4.6.1.1]
- ADCY9 (132233026): adenylate cyclase type 9 isoform X1 [K08049; EC 4.6.1.1]
- NR5A1 (132212373): steroidogenic factor 1 [K08560]
- NR0B1 (132225138): nuclear receptor subfamily 0 group B member 1 [K08562]
- CREB5 (132243073): cyclic AMP-responsive element-binding protein 5 [K09047]
- CREB3 (132212132): cyclic AMP-responsive element-binding protein 3 [K09048]
- CREB3L4 (132220968): cyclic AMP-responsive element-binding protein 3 [K09048]
- CREB3L3 (132235181): cyclic AMP-responsive element-binding protein 3 [K09048]
- CREB3L1 (132241220): cyclic AMP-responsive element-binding protein 3 [K09048]
- CREB3L2 (132242806): cyclic AMP-responsive element-binding protein 3 [K09048]
- ATF6B (132237692): cyclic AMP-dependent transcription factor ATF-6 beta [K09049]
- PBX1 (132220760): pre-B-cell leukemia transcription factor 1 [K09355]
- AGT (132222373): angiotensinogen [K09821]
- LDLR (132235040): low-density lipoprotein receptor [K12473]
- SCARB1 (132221810): scavenger receptor class B, member 1 [K13885]
- NCEH1 (132230114): neutral cholesterol ester hydrolase 1 [K14349; EC 3.1.1.-]
- ORAI1 (132221924): calcium release-activated calcium channel protein 1 [K16056]
- STAR (132228635): steroidogenic acute regulatory protein, mitochondrial [K16931]
- MRAP (132229181): melanocortin-2 receptor accessory protein [K22398]
